Organism: Pseudothauera rhizosphaerae. Proteins placed by automatic annotation (unreviewed entries).

Member: preQ1 synthase (EC 1.7.1.13). Genes: queF (E6O51_10790, A0A4S4AS29)
  7-aminomethyl-7-carbaguanine + 2 NADP(+) = 7-cyano-7-carbaguanine + 2 NADPH + 3 H(+) [RHEA:13409]
Member: tRNA-guanosine(34) preQ1 transglycosylase (EC 2.4.2.29). Genes: tgt (E6O51_15860, A0A4V3WAI5)
  7-aminomethyl-7-carbaguanine + guanosine(34) in tRNA = 7-aminomethyl-7-carbaguanosine(34) in tRNA + guanine [RHEA:24104]
Member: S-adenosylmethionine:tRNA ribosyltransferase-isomerase (EC 2.4.99.17). Genes: queA (E6O51_15865, A0A4S4AIU9)
  7-aminomethyl-7-carbaguanosine(34) in tRNA + S-adenosyl-L-methionine = epoxyqueuosine(34) in tRNA + adenine + L-methionine + 2 H(+) [RHEA:32155]
Member: epoxyqueuosine reductase (EC 1.17.99.6). Genes: queG (E6O51_12560, A0A4S4AM27)
  epoxyqueuosine(34) in tRNA + AH2 = queuosine(34) in tRNA + A + H2O [RHEA:32159]

Pathway: tRNA-queuosine biosynthesis (trna modification) in Pseudothauera rhizosphaerae.
